Organism: Octadecabacter ascidiaceicola. Proteins placed by automatic annotation (unreviewed entries).

Sub-pathway: pyridoxine 5'-phosphate from D-erythrose 4-phosphate
Step 4 of 5: 4-hydroxythreonine-4-phosphate dehydrogenase (EC 1.1.1.262). Genes: pdxA (OCA8868_00560, A0A238JNZ2)
  4-(phosphooxy)-L-threonine + NAD(+) = 3-amino-2-oxopropyl phosphate + CO2 + NADH [RHEA:32275]
Step 5 of 5: pyridoxine 5'-phosphate synthase (EC 2.6.99.2). Genes: pdxJ (OCA8868_02141, A0A238KCP3)
  3-amino-2-oxopropyl phosphate + 1-deoxy-D-xylulose 5-phosphate = pyridoxine 5'-phosphate + phosphate + 2 H2O + H(+) [RHEA:15265]

Pathway: pyridoxine 5'-phosphate biosynthesis (cofactor biosynthesis) in Octadecabacter ascidiaceicola.
